A KEGG organism pathway
Organism: Rhizobium oryzihabitans (Prokaryotes > Bacteria > Alphaproteobacteria > Rhizobium)
Genes are placed on KEGG's reference pathway by orthology. The organism may not use every step.

[Reaction sequence 1]
1) Acetyl-CoA <=> Acetyl phosphate. Acetyl-CoA + Orthophosphate <=> CoA + Acetyl phosphate (R00230, EC 2.3.1.8). Catalysed by phosphate acetyltransferase: G3A56_20070.
2) Acetyl phosphate <=> Acetate. ATP + Acetate <=> ADP + Acetyl phosphate (R00315, EC 2.7.2.1). Catalysed by acetate kinase: G3A56_20065.

[Further reactions]
  Taurine => 5-L-Glutamyl-taurine. (5-L-Glutamyl)-peptide + Taurine <=> Peptide + 5-L-Glutamyl-taurine (R01687, EC 2.3.2.2). Catalysed by gamma-glutamyltranspeptidase / glutathione hydrolase: G3A56_25400.

Name of this pathway: Taurine and hypotaurine metabolism - Rhizobium oryzihabitans
KEGG pathway roy00430
Class: Metabolism > Metabolism of other amino acids

[Modules complete in this genome]
  Phosphate acetyltransferase-acetate kinase pathway, acetyl-CoA => acetate (M00579)
